Carbon fixation in photosynthetic organisms in unclassified Clostridiales 5 (metagenomic species pangenome msp_0487)
Subsystem of Gut microbiome atlas model msp_0487, a genome-scale metabolic model of unclassified Clostridiales 5 (metagenomic species pangenome msp_0487). It holds 3 reactions.
The model file names no subsystems; reactions are grouped by the subsystem or pathway that their identifiers have in BiGG, VMH, KEGG or MetaCyc, so a group may be only a fragment of its pathway.

- Phosphate + H+ + D-fructose-6-phosphate → H2O + Acetylphosphate + D-Erythrose4-phosphate in the cytosol. D-Fructose-6-phosphate D-erythrose-4-phosphate-lyase (EC 4.1.2.9, 4.1.2.22), no gene assigned.
- D-fructose-6-phosphate + Glyceraldehyde3-phosphate ⇌ D-Xylulose5-phosphate + D-Erythrose4-phosphate in the cytosol. D-Fructose 6-phosphate:D-glyceraldehyde-3-phosphate glycolaldehyde (EC 2.2.1.1), no gene assigned.
- Sedoheptulose 1,7-bisphosphate ⇌ Glycerone-phosphate + D-Erythrose4-phosphate in the cytosol. Sedoheptulose 1,7-bisphosphate D-glyceraldehyde-3-phosphate-lyase (EC 4.1.2.13), no gene assigned.